Sulfur metabolism in Thioflexothrix psekupsii D3
Subsystem of EMBL GEMs Thioflexothrix psekupsii D3, a genome-scale metabolic model of Thioflexothrix psekupsii D3. It holds 4 reactions and 2 genes.
The model file names no subsystems; reactions are grouped by the subsystem or pathway that their identifiers have in BiGG, VMH, KEGG or MetaCyc, so a group may be only a fragment of its pathway.

- Aminoacetaldehyde + H2O + NAD+ -> Glycine + 2 H+ + NADH in the cytosol. Aminoacetaldehyde oxidation, encoded by WP_086488659.1.
- Adenosine 5'-phosphosulfate + Reduced thioredoxin -> AMP + 2 H+ + Sulfite + Oxidized thioredoxin in the cytosol. Adenosine 5'-phosphosulfate reductase; (EC 1.8.4.10), encoded by WP_086488473.1.
- 2 Reduced glutathione + Thiosulfate <-> Oxidized glutathione + Hydrogen sulfide + Sulfite in the cytosol. Thiosulfate Reductase (EC 2.8.1.3), no gene assigned.
- 3 H2O + 3 NADP+ + Methanethiol <-> 4 H+ + Methanesulfonate + 3 NADPH in the cytosol. Metanesulfonate reductase  NADPH2 (EC 1.8.2.2), no gene assigned.